# RNA processing > RNA modification > N6-threonylcarbamoylation > KEOPS/EKC threonylcarbamoyl-AMP synthase complex

Organism: Chenopodium quinoa
Source: MapMan bin assignment (PLAZA 5.0)

RNA processing > RNA modification > N6-threonylcarbamoylation > KEOPS/EKC threonylcarbamoyl-AMP synthase complex > component KAE1 (4):
- AUR62030962
- LOC110698573 (probable tRNA N6-adenosine threonylcarbamoyltransferase)
- LOC110700392 (probable tRNA N6-adenosine threonylcarbamoyltransferase)
- LOC110724088 (probable tRNA N6-adenosine threonylcarbamoyltransferase)

RNA processing > RNA modification > N6-threonylcarbamoylation > KEOPS/EKC threonylcarbamoyl-AMP synthase complex > component BUD32 (2):
- AUR62012543
- AUR62032312

RNA processing > RNA modification > N6-threonylcarbamoylation > KEOPS/EKC threonylcarbamoyl-AMP synthase complex > component CGI121 (2):
AUR62029937 AUR62033746

RNA processing > RNA modification > N6-threonylcarbamoylation > KEOPS/EKC threonylcarbamoyl-AMP synthase complex > component PCC1 (2):
- AUR62019413
- LOC110728541 (uncharacterized LOC110728541)

Identifier: 16.5.2.2
Parent bin: RNA processing > RNA modification > N6-threonylcarbamoylation
Child terms with annotated genes: RNA processing > RNA modification > N6-threonylcarbamoylation > KEOPS/EKC threonylcarbamoyl-AMP synthase complex > component KAE1 (4); RNA processing > RNA modification > N6-threonylcarbamoylation > KEOPS/EKC threonylcarbamoyl-AMP synthase complex > component BUD32 (2); RNA processing > RNA modification > N6-threonylcarbamoylation > KEOPS/EKC threonylcarbamoyl-AMP synthase complex > component CGI121 (2); RNA processing > RNA modification > N6-threonylcarbamoylation > KEOPS/EKC threonylcarbamoyl-AMP synthase complex > component PCC1 (2)
